One subsystem of 730.57 (emmamglass/Bacterial_Pathogens_GENRE_Database), a genome-scale metabolic model of Pseudactinobacillus ducreyi: 19 reactions and 15 genes.
The model file names no subsystems; reactions are grouped by the subsystem or pathway that their identifiers have in BiGG, VMH, KEGG or MetaCyc, so a group may be only a fragment of its pathway.
Identifiers like hdu:HD_0978 are KEGG genes, often of other species, which seem to stand in for this genome's matching genes.

1. Dihydroneopterin Aldolase, EC 4.1.2.25
   Dihydroneopterin <=> Glycolaldehyde + 6-hydroxymethyl dihydropterin  (cytosol)
   Genes: hdu:HD_0978

2. 2-Amino-4-hydroxy-6-hydroxymethyl-7,8-dihydropteridine:4-, EC 2.5.1.15
   ABEE + 6-hydroxymethyl dihydropterin <=> H2O + Dihydropteroate  (cytosol)
   Genes: hdu:HD_0644

3. 7,8-dihydrofolate synthetase, EC 6.3.2.12, 6.3.2.17
   Dihydropteroate + ATP + L-Glutamate => Dihydrofolate + ADP + Phosphate + H+  (cytosol)
   Genes: hdu:HD_1465

4. 2-amino-4-hydroxy-6-hydroxymethyldihydropteridine diphosphokinase, EC 2.7.6.3
   ATP + 6-hydroxymethyl dihydropterin <=> AMP + 2 H+ + 2-Amino-4-hydroxy-6-hydroxymethyl-7-8-dihydropteridinediphosphate  (cytosol)
   Genes: hdu:HD_0605

5. (2-amino-4-hydroxy-7,8-dihydropteridin-6-yl)methyl-diphosphate:4-aminobenzoate 2-amino-4-hydroxydihydropteridine-6-methenyltransferase, EC 2.5.1.15
   ABEE + 2-Amino-4-hydroxy-6-hydroxymethyl-7-8-dihydropteridinediphosphate => PPi + Dihydropteroate  (cytosol)
   Genes: hdu:HD_0644

6. Aminodeoxychorismate Synthase, EC 2.6.1.85
   Chorismate + L-Glutamine <=> ADC + L-Glutamate  (cytosol)
   Genes: hdu:HD_0408 or hdu:HD_0406 or rha:RHA1_ro06665

7. Folylpolyglutamate synthase, EC 6.3.2.17
   Tetrahydrofolate + ATP + L-Glutamate <=> THF-L-glutamate + ADP + Phosphate + H+  (cytosol)
   Genes: hdu:HD_1465

8. Tetrahydrofolyl-[Glu](n):L-glutamate gamma-ligase (ADP-forming), EC 6.3.2.17
   ATP + L-Glutamate <=> ADP + Phosphate + THF-L-glutamate  (cytosol)
   Genes: hdu:HD_1465

9. Aminodeoxychorismate Lyase, EC 4.1.3.38
   ADC => Pyruvate + H+ + ABEE  (cytosol)
   Genes: hdu:HD_0409

10. Molybdenum Cofactor Biosynthesis Protein 1, EC 4.1.99.18
   H2O + GTP => 8-amino-2,12,12-trihydroxy-4,4a,5a,6,9,10,11,11a,12,12a-decahydro-[1,3,2]dioxaphosphinino[4',5':5,6]pyrano[3,2-g]pteridine 2-oxide + PPi + H+  (cytosol)
   Genes: hdu:HD_1392

11. Gtp 8,9-Hydrolase, EC 3.5.4.16
   H2O + GTP => Formamidopyrimidine nucleoside triphosphate + H+  (cytosol)
   Genes: fpei:C4N17_05355 or hdu:HD_1103

12. Formamidopyrimidine Nucleoside Triphosphate Amidohydrolase, EC 3.5.4.16
   H2O + Formamidopyrimidine nucleoside triphosphate <=> 2,5-Diaminopyrimidine nucleoside triphosphate + Formate + H+  (cytosol)
   Genes: fpei:C4N17_05355 or hdu:HD_1103

13. 2,5-Diaminopyrimidine Nucleoside Triphosphate Mutase, EC 3.5.4.16
   2,5-Diaminopyrimidine nucleoside triphosphate <=> 2,5-Diamino-6-(5'-triphosphoryl-3',4'-trihydroxy-2'-oxopentyl)- amino-4-oxopyrimidine  (cytosol)
   Genes: fpei:C4N17_05355 or hdu:HD_1103

14. 2-Amino-4-Hydroxy-6-(Erythro-1,2,3-Trihydroxypropyl) Dihydropteridine Triphosphate Hydrolase, EC 3.5.4.16
   2,5-Diamino-6-(5'-triphosphoryl-3',4'-trihydroxy-2'-oxopentyl)- amino-4-oxopyrimidine => 7,8-Dihydroneopterin 3'-triphosphate + H2O  (cytosol)
   Genes: fpei:C4N17_05355 or hdu:HD_1103

15. 2-Amino-4-Hydroxy-6-(Erythro-1,2,3-Trihydroxypropyl) Dihydropteridine Triphosphate Lyase, EC 4.2.3.12
   7,8-Dihydroneopterin 3'-triphosphate <=> Triphosphate + 6-Pyruvoyltetrahydropterin  (cytosol)
   Genes: hdu:HD_0557

16. 7,8-Dihydroneopterin 3'-Triphosphate Acetaldehyde-Lyase (6-Carboxy-5,6,7,8-Tetrahydropterin And Triphosphate-Forming), EC 4.1.2.50
   H2O + 7,8-Dihydroneopterin 3'-triphosphate <=> 2-amino-4-oxo-3,4,5,6,7,8-hexahydropteridine-6-carboxylate + Acetaldehyde + H+ + Triphosphate  (cytosol)
   Genes: hdu:HD_0557

17. Dihydroneopterin triphosphate pyrophosphatase, EC 3.6.1.-, 3.6.1.67
   H2O + 7,8-Dihydroneopterin 3'-triphosphate => Dihydroneopterin phosphate + PPi + H+  (cytosol)
   Genes: hdu:HD_0598

18. 7-carboxy-7-carbaguanine:ammonia ligase (ADP-forming), EC 6.3.4.20
   2-amino-4-oxo-4,7-dihydro-3H-pyrrolo[2,3-d]pyrimidine-5-carboxylate + ATP + NH3 => 7-Cyano-7-deazaguanine + H2O + ADP + Phosphate + H+  (cytosol)
   Genes: hdu:HD_0558

19. 7-Aminomethyl-7-Carbaguanine:Nadp+ Oxidoreductase, EC 1.7.1.13
   2 NADP + Base Q <=> 7-Cyano-7-deazaguanine + 2 NADPH + 3 H+  (cytosol)
   Genes: hdu:HD_1665

Subsystem: Folate biosynthesis